Organism: Marivita hallyeonensis. Proteins placed by automatic annotation (unreviewed entries).

Sub-pathway: CDP-diacylglycerol from sn-glycerol 3-phosphate
Step 1 of 3: glycerol-3-phosphate 1-O-acyltransferase (EC 2.3.1.15). Genes: SAMN05443551_3579 (A0A1M5WX83)
  sn-glycerol 3-phosphate + an acyl-CoA = a 1-acyl-sn-glycero-3-phosphate + CoA [RHEA:15325]
Step 3 of 3: phosphatidate cytidylyltransferase (EC 2.7.7.41). Genes: SAMN05443551_2883 (A0A1M5VHX0)
  a 1,2-diacyl-sn-glycero-3-phosphate + CTP + H(+) = a CDP-1,2-diacyl-sn-glycerol + diphosphate [RHEA:16229]

Pathway: CDP-diacylglycerol biosynthesis (phospholipid metabolism) in Marivita hallyeonensis.
